GDP-alpha-D-mannose biosynthesis in Alkalilimnicola ehrlichii MLHE-1

Class: Nucleotide-sugar biosynthesis. Proteins placed by automatic annotation (unreviewed entries).

Sub-pathway: GDP-alpha-D-mannose from alpha-D-mannose 1-phosphate (GTP route)
Step 1 of 1: mannose-1-phosphate guanylyltransferase (EC 2.7.7.13). Genes: Mlg_0100 (Q0ACI0)
  alpha-D-mannose 1-phosphate + GTP + H(+) = GDP-alpha-D-mannose + diphosphate [RHEA:15229]
